# Peptidoglycan biosynthesis - Enterobacter cloacae ECNIH5
KEGG pathway ecli00550
Organism: Enterobacter cloacae ECNIH5 (Prokaryotes > Bacteria > Enterobacteria > Enterobacter)
Projected from a reference pathway through KEGG orthologs, so not all of it need apply to this organism.
Class: Metabolism > Glycan biosynthesis and metabolism

Peptidoglycan is a macromolecule made of long aminosugar strands cross-linked by short peptides. It forms the cell wall in bacteria surrounding the cytoplasmic membrane. The glycan strands are typically comprised of repeating N-acetylglucosamine (GlcNAc) and N-acetylmuramic acid (MurNAc) disaccharides. Each MurNAc is linked to a peptide of three to five amino acid residues. Disaccharide subunits are first assembled on the cytoplasmic side of the bacterial membrane on a polyisoprenoid anchor (lipid I and II). Polymerization of disaccharide subunits by transglycosylases and cross-linking of glycan strands by transpeptidases occur on the other side of the membrane. Bacterial cell wall biosynthesis inhibitors form a major class of antibiotics.

[Reactions]
* UDP-N-acetyl-alpha-D-glucosamine => UDP-N-acetyl-3-(1-carboxyvinyl)-D-glucosamine. Phosphoenolpyruvate + UDP-N-acetyl-alpha-D-glucosamine <=> UDP-N-acetyl-3-(1-carboxyvinyl)-D-glucosamine + Orthophosphate (R00660, EC 2.5.1.7). Catalysed by UDP-N-acetylglucosamine 1-carboxyvinyltransferase: ECNIH5_19355.
* UDP-N-acetyl-3-(1-carboxyvinyl)-D-glucosamine => UDP-N-acetylmuramate. UDP-N-acetylmuramate + NAD+ <=> UDP-N-acetyl-3-(1-carboxyvinyl)-D-glucosamine + NADH + H+ (R03191, EC 1.3.1.98). Catalysed by UDP-N-acetylmuramate dehydrogenase: murB (ECNIH5_20980).
* UDP-N-acetylmuramate => UDP-N-acetylmuramoyl-L-alanine. ATP + UDP-N-acetylmuramate + L-Alanine <=> ADP + Orthophosphate + UDP-N-acetylmuramoyl-L-alanine (R03193, EC 6.3.2.8). Catalysed by UDP-N-acetylmuramate--alanine ligase: ECNIH5_03675.
* UDP-N-acetylmuramoyl-L-alanine => UDP-N-acetylmuramoyl-L-alanyl-D-glutamate. ATP + UDP-N-acetylmuramoyl-L-alanine + D-Glutamate <=> ADP + Orthophosphate + UDP-N-acetylmuramoyl-L-alanyl-D-glutamate (R02783, EC 6.3.2.9). Catalysed by UDP-N-acetylmuramoylalanine--D-glutamate ligase: murD (ECNIH5_03660).
* UDP-N-acetylmuramoyl-L-alanyl-gamma-D-glutamyl-L-lysine + D-Alanyl-D-alanine => UDPMurNAc(oyl-L-Ala-D-gamma-Glu-L-Lys-D-Ala-D-Ala). ATP + UDP-N-acetylmuramoyl-L-alanyl-gamma-D-glutamyl-L-lysine + D-Alanyl-D-alanine <=> ADP + Orthophosphate + UDPMurNAc(oyl-L-Ala-D-gamma-Glu-L-Lys-D-Ala-D-Ala) (R04573, EC 6.3.2.10). Catalysed by UDP-N-acetylmuramoyl-tripeptide--D-alanyl-D-alanine ligase: murF (ECNIH5_03650).
* UDPMurNAc(oyl-L-Ala-D-gamma-Glu-L-Lys-D-Ala-D-Ala) + di-trans,poly-cis-Undecaprenyl phosphate => MurAc(oyl-L-Ala-D-gamma-Glu-L-Lys-D-Ala-D-Ala)-diphospho-undecaprenol. UDPMurNAc(oyl-L-Ala-D-gamma-Glu-L-Lys-D-Ala-D-Ala) + di-trans,poly-cis-Undecaprenyl phosphate <=> UMP + MurAc(oyl-L-Ala-D-gamma-Glu-L-Lys-D-Ala-D-Ala)-diphospho-undecaprenol (R05629, EC 2.7.8.13). Catalysed by phospho-N-acetylmuramoyl-pentapeptide-transferase: mraY (ECNIH5_03655).
* MurAc(oyl-L-Ala-D-gamma-Glu-L-Lys-D-Ala-D-Ala)-diphospho-undecaprenol => Undecaprenyl-diphospho-N-acetylmuramoyl-(N-acetylglucosamine)-L-alanyl-gamma-D-glutamyl-L-lysyl-D-alanyl-D-alanine. MurAc(oyl-L-Ala-D-gamma-Glu-L-Lys-D-Ala-D-Ala)-diphospho-undecaprenol + UDP-N-acetyl-alpha-D-glucosamine <=> Undecaprenyl-diphospho-N-acetylmuramoyl-(N-acetylglucosamine)-L-alanyl-gamma-D-glutamyl-L-lysyl-D-alanyl-D-alanine + UDP (R05662, EC 2.4.1.227). Catalysed by UDP-N-acetylglucosamine--N-acetylmuramyl-(pentapeptide) pyrophosphoryl-undecaprenol N-acetylglucosamine transferase: murG (ECNIH5_03670).
* UDP-N-acetylmuramoyl-L-alanyl-D-glutamate => UDP-N-acetylmuramoyl-L-alanyl-gamma-D-glutamyl-meso-2,6-diaminopimelate. ATP + UDP-N-acetylmuramoyl-L-alanyl-D-glutamate + meso-2,6-Diaminoheptanedioate <=> ADP + Orthophosphate + UDP-N-acetylmuramoyl-L-alanyl-gamma-D-glutamyl-meso-2,6-diaminopimelate (R02788, EC 6.3.2.13). Catalysed by UDP-N-acetylmuramoyl-L-alanyl-D-glutamate--2,6-diaminopimelate ligase: murE (ECNIH5_03645).
* UDP-N-acetylmuramoyl-L-alanyl-gamma-D-glutamyl-meso-2,6-diaminopimelate + D-Alanyl-D-alanine => UDP-N-acetylmuramoyl-L-alanyl-D-glutamyl-6-carboxy-L-lysyl-D-alanyl-D-alanine. ATP + UDP-N-acetylmuramoyl-L-alanyl-gamma-D-glutamyl-meso-2,6-diaminopimelate + D-Alanyl-D-alanine <=> ADP + Orthophosphate + UDP-N-acetylmuramoyl-L-alanyl-D-glutamyl-6-carboxy-L-lysyl-D-alanyl-D-alanine (R04617, EC 6.3.2.10). Catalysed by UDP-N-acetylmuramoyl-tripeptide--D-alanyl-D-alanine ligase: murF.
* UDP-N-acetylmuramoyl-L-alanyl-D-glutamyl-6-carboxy-L-lysyl-D-alanyl-D-alanine + di-trans,poly-cis-Undecaprenyl phosphate => Undecaprenyl-diphospho-N-acetylmuramoyl-L-alanyl-D-glutamyl-meso-2,6-diaminopimeloyl-D-alanyl-D-alanine. UDP-N-acetylmuramoyl-L-alanyl-D-glutamyl-6-carboxy-L-lysyl-D-alanyl-D-alanine + di-trans,poly-cis-Undecaprenyl phosphate <=> UMP + Undecaprenyl-diphospho-N-acetylmuramoyl-L-alanyl-D-glutamyl-meso-2,6-diaminopimeloyl-D-alanyl-D-alanine (R05630, EC 2.7.8.13). Catalysed by phospho-N-acetylmuramoyl-pentapeptide-transferase: mraY.
* Undecaprenyl-diphospho-N-acetylmuramoyl-L-alanyl-D-glutamyl-meso-2,6-diaminopimeloyl-D-alanyl-D-alanine => Undecaprenyl-diphospho-N-acetylmuramoyl-(N-acetylglucosamine)-L-alanyl-D-glutamyl-meso-2,6-diaminopimeloyl-D-alanyl-D-alanine. Undecaprenyl-diphospho-N-acetylmuramoyl-L-alanyl-D-glutamyl-meso-2,6-diaminopimeloyl-D-alanyl-D-alanine + UDP-N-acetyl-alpha-D-glucosamine <=> Undecaprenyl-diphospho-N-acetylmuramoyl-(N-acetylglucosamine)-L-alanyl-D-glutamyl-meso-2,6-diaminopimeloyl-D-alanyl-D-alanine + UDP (R05032, EC 2.4.1.227). Catalysed by UDP-N-acetylglucosamine--N-acetylmuramyl-(pentapeptide) pyrophosphoryl-undecaprenol N-acetylglucosamine transferase: murG.
* UDP-N-acetyl-3-(1-carboxyvinyl)-D-glucosamine => UDP-N-acetylmuramate. UDP-N-acetylmuramate + NADP+ <=> UDP-N-acetyl-3-(1-carboxyvinyl)-D-glucosamine + NADPH + H+ (R03192, EC 1.3.1.98). Catalysed by UDP-N-acetylmuramate dehydrogenase: murB.
* D-Alanine <=> D-Alanyl-D-alanine. ATP + 2 D-Alanine <=> ADP + Orthophosphate + D-Alanyl-D-alanine (R01150, EC 6.3.2.4). Catalysed by D-alanine-D-alanine ligase: ddl (ECNIH5_03680), ECNIH5_04690.
* trans,trans-Farnesyl diphosphate => di-trans,poly-cis-Undecaprenyl diphosphate. trans,trans-Farnesyl diphosphate + 8 Isopentenyl diphosphate <=> di-trans,poly-cis-Undecaprenyl diphosphate + 8 Diphosphate (R06447, EC 2.5.1.31). Catalysed by undecaprenyl diphosphate synthase: ECNIH5_04085.
* di-trans,poly-cis-Undecaprenyl diphosphate => di-trans,poly-cis-Undecaprenyl phosphate. di-trans,poly-cis-Undecaprenyl diphosphate + H2O <=> di-trans,poly-cis-Undecaprenyl phosphate + Orthophosphate (R05627, EC 3.6.1.27). Catalysed by undecaprenyl-diphosphatase: ECNIH5_18655; undecaprenyl-diphosphatase: ECNIH5_07000.

[Other genes on the map]
* mtgA (ECNIH5_19445): peptidoglycan transglycosylase [K03814; EC 2.4.99.28]
* mrcA (ECNIH5_20305): penicillin-binding protein 1A [K05366; EC 2.4.99.28, 3.4.16.4]
* mrcB (ECNIH5_03970): bifunctional glycosyl transferase/transpeptidase [K05365; EC 2.4.99.28, 3.4.16.4]
* ECNIH5_15790: penicillin-binding protein 1C [K05367; EC 2.4.99.28]
* ECNIH5_03665: flippase [K03588; EC 2.4.99.28]
* ECNIH5_06070: cell wall shape-determining protein [K05837; EC 2.4.99.28]
* ECNIH5_06075: penicillin-binding protein 2 [K05515; EC 3.4.16.4]
* ECNIH5_03640: cell division protein FtsI [K03587; EC 3.4.16.4]
* ECNIH5_12750: peptidoglycan synthase [K03587; EC 3.4.16.4]
* ECNIH5_06060: D-alanyl-D-alanine carboxypeptidase [K07258; EC 3.4.16.4]
* ECNIH5_06990: peptidase M15 [K07258; EC 3.4.16.4]
* ECNIH5_19310: D-alanyl-D-alanine carboxypeptidase [K07259; EC 3.4.16.4, 3.4.21.-]

[Compounds on the reference map, across all species]
UDP-N-acetyl-alpha-D-glucosamine; D-Alanine; trans,trans-Farnesyl diphosphate; UDP-N-acetylmuramoyl-L-alanyl-D-glutamate; D-Alanyl-D-alanine; UDP-N-acetylmuramate; UDP-N-acetylmuramoyl-L-alanine; di-trans,poly-cis-Undecaprenyl diphosphate; UDP-N-acetyl-3-(1-carboxyvinyl)-D-glucosamine; UDPMurNAc(oyl-L-Ala-D-gamma-Glu-L-Lys-D-Ala-D-Ala); MurAc(oyl-L-Ala-D-gamma-Glu-L-Lys-D-Ala-D-Ala)-diphospho-undecaprenol; UDP-N-acetylmuramoyl-L-alanyl-gamma-D-glutamyl-meso-2,6-diaminopimelate; UDP-N-acetylmuramoyl-L-alanyl-D-glutamyl-6-carboxy-L-lysyl-D-alanyl-D-alanine; UDP-N-acetylmuramoyl-L-alanyl-gamma-D-glutamyl-L-lysine; Undecaprenyl-diphospho-N-acetylmuramoyl-(N-acetylglucosamine)-L-alanyl-gamma-D-glutamyl-L-lysyl-D-alanyl-D-alanine; Undecaprenyl-diphospho-N-acetylmuramoyl-(N-acetylglucosamine)-L-alanyl-D-isoglutaminyl-L-lysyl-D-alanyl-D-alanine; Undecaprenyl-diphospho-N-acetylmuramoyl-(N-acetylglucosamine)-L-alanyl-D-isoglutaminyl-L-lysyl-(glycyl)5-D-alanyl-D-alanine; Crosslinked peptidoglycan; Undecaprenyl-diphospho-N-acetylmuramoyl-L-alanyl-D-glutamyl-meso-2,6-diaminopimeloyl-D-alanyl-D-alanine; Undecaprenyl-diphospho-N-acetylmuramoyl-(N-acetylglucosamine)-L-alanyl-D-glutamyl-meso-2,6-diaminopimeloyl-D-alanyl-D-alanine; Undecaprenyl-diphospho-N-acetylmuramoyl-(N-acetylglucosamine)-L-alanyl-D-isoglutaminyl-L-lysyl-(glycyl)-D-alanyl-D-alanine; Undecaprenyl-diphospho-N-acetylmuramoyl-(N-acetylglucosamine)-L-alanyl-D-isoglutaminyl-L-lysyl-(glycyl)3-D-alanyl-D-alanine; Undecaprenyl-diphospho-N-acetylmuramoyl-(N-acetylglucosamine)-L-alanyl-gamma-D-glutamyl-L-lysyl-(L-alanyl-L-alanyl)-D-alanyl-D-alanine; Undecaprenyl-diphospho-N-acetylmuramoyl-(N-acetylglucosamine)-L-alanyl-gamma-D-glutamyl-L-lysyl-(L-alanyl)-D-alanyl-D-alanine; di-trans,poly-cis-Undecaprenyl phosphate; di-trans,poly-cis-Undecaprenol; UDP-N-acetyl-alpha-D-muramoyl-L-alanyl-L-glutamate

[Related pathways]
* D-Amino acid metabolism; Amino sugar and nucleotide sugar metabolism; Terpenoid backbone biosynthesis
